Organism: Rhizobium rosettiformans. Proteins placed by automatic annotation (unreviewed entries).

Sub-pathway: glutaryl-CoA from L-lysine
Step 6 of 6: dihydrolipoyllysine-residue succinyltransferase (EC 2.3.1.61). Genes: HNR26_001757 (A0A7W8HP53)
  N(6)-[(R)-dihydrolipoyl]-L-lysyl-[protein] + succinyl-CoA = N(6)-[(R)-S(8)-succinyldihydrolipoyl]-L-lysyl-[protein] + CoA [RHEA:15213]

Pathway: L-lysine degradation via saccharopine pathway (amino-acid degradation) in Rhizobium rosettiformans.
